Protein lipoylation via endogenous pathway in Halospina denitrificans

Class: Protein modification. Proteins placed by automatic annotation (unreviewed entries).

Sub-pathway: protein N(6)-(lipoyl)lysine from octanoyl-[acyl-carrier-protein]
Step 1 of 2: lipoyl(octanoyl) transferase (EC 2.3.1.181). Genes: lipB (DES49_2801, A0A4V3EPI0)
  octanoyl-[ACP] + L-lysyl-[protein] = N(6)-octanoyl-L-lysyl-[protein] + holo-[ACP] + H(+) [RHEA:17665]
Step 2 of 2: lipoyl synthase (EC 2.8.1.8). Genes: lipA (DES49_0795, A0A4R7JX20)
  [[Fe-S] cluster scaffold protein carrying a second [4Fe-4S](2+) cluster] + N(6)-octanoyl-L-lysyl-[protein] + 2 oxidized [2Fe-2S]-[ferredoxin] + 2 S-adenosyl-L-methionine + 4 H(+) = [[Fe-S] cluster scaffold protein] + N(6)-[(R)-dihydrolipoyl]-L-lysyl-[protein] + 4 Fe(3+) + 2 hydrogen sulfide + 2 5'-deoxyadenosine + 2 L-methionine + 2 reduced [2Fe-2S]-[ferredoxin] [RHEA:16585]
